Nucleotide metabolism > pyrimidines > phosphotransfers
Lotus japonicus, MapMan bin assignment (MapMan store resource 543)

Identifier: 6.2.3
Parent bin: Nucleotide metabolism > pyrimidines
Child terms with annotated genes: Nucleotide metabolism > pyrimidines > phosphotransfers > uridylate kinase (UMK) (1); Nucleotide metabolism > pyrimidines > phosphotransfers > plastidial UMP kinase (PUMPKIN) (1)

Nucleotide metabolism > pyrimidines > phosphotransfers > uridylate kinase (UMK) (1):
lotjagi3g1v0073100

Nucleotide metabolism > pyrimidines > phosphotransfers > plastidial UMP kinase (PUMPKIN) (1):
- lotjagi4g1v0408200
